Fatty Acid Oxidation (Palmitate) (SMP0496641)

Organism: Providencia rustigianii DSM 4541
Category: Metabolite Pathway / Metabolic
Propagated by homology from SMP0001039

Description:
Fatty acid oxidation is also known as beta-oxidation. Fatty acids are an important energy source because they are anhydrous and can be reduced. Fatty acids are good sources of energy as they yield more energy than carbohydrates. The fatty acid oxidation pathway degrades fatty acids into acetyl-CoA under anaerobic and aerobic conditions. Enzymes of this pathway can process short and long chain fatty acids. The first step in the pathway is the conversion of acyl-CoA to enoyl-CoA. The pathway continues in a cycle, each turn removing two carbon atoms from the input acyl-CoA to produce acetyl-CoA. Each turn also produces NADH.

Proteins:
Long-chain-fatty-acid--CoA ligase; Enoyl-CoA Hydratase

Genes in the diagram:
PROVRUST_05810, PROVRUST_05027, fadA, pcaF, fadB, fadJ

Compounds and other labels in the diagram:
(2E)-Hexadecenoyl-CoA; 3-Hydroxyhexadecanoyl-CoA; 3-Oxohexadecanoyl-CoA; Acetyl-CoA; Adenosine monophosphate; Adenosine triphosphate; an oxidized electron-transfer flavoprotein ; Coenzyme A; Fatty acid; Hydrogen Ion; NAD; NADH; Palmitic acid; Protein; Reduced electron-transfer flavoprotein; Tetradecanoyl-CoA ; Water

Reactions among these elements:
1. (2E)-Hexadecenoyl-CoA => Water + 3-Hydroxyhexadecanoyl-CoA; enzyme: enoyl-CoA hydratase
2. 3-Hydroxyhexadecanoyl-CoA + NAD => NADH + Hydrogen Ion + 3-Oxohexadecanoyl-CoA; enzyme: enoyl-CoA hydratase
3. 3-Oxohexadecanoyl-CoA + Coenzyme A => Acetyl-CoA + Tetradecanoyl-CoA ; enzyme: acetyl-CoA C-acyltransferase